One subsystem of 521392.9 (emmamglass/ProbioticsAndWomensHealth), a genome-scale metabolic model of Helcobacillus massiliensis: 24 reactions and 27 genes.
The model file names no subsystems; reactions are grouped by the subsystem or pathway that their identifiers have in BiGG, VMH, KEGG or MetaCyc, so a group may be only a fragment of its pathway.
Gene identifiers with a prefix, such as hti:HTIA_0475, appear to be sequence matches in KEGG and can belong to other species.

reaction | equation | compartment | EC | gene rule | PMID
Serine Acetyltransferase | L-Serine + Acetyl-CoA <-> O-Acetyl-L-serine + CoA | cytosol | 2.3.1.30 | hti:HTIA_0475 or kfv:AS188_12105 | -
Cysteine Synthase | H2S + O-Acetyl-L-serine -> Acetate + L-Cysteine | cytosol | 2.5.1.47, 2.5.1.65 | brr:C1N80_12795 or pfla:Pflav_073950 | -
L-Cysteine Hydrogen-Sulfide-Lyase (Deaminating; Pyruvate-Forming) | H2O + L-Cysteine -> NH3 + Pyruvate + H+ + H2S | cytosol | 4.1.99.1, 4.4.1.1, 4.4.1.28 | fia:NA23_01565 or kse:Ksed_14610 | -
L-Cystine L-Cysteine-Lyase (Deaminating) | L-Cystine + H2O <-> Thiocysteine + NH3 + Pyruvate | cytosol | 4.4.1.1, 4.4.1.8 | fia:NA23_01565 or kse:Ksed_14610 | -
3-Mercaptopyruvate:cyanide sulfurtransferase | Mercaptopyruvate + Sulfite <-> Pyruvate + H2S2O3 | cytosol | 2.8.1.2 | bri:FDF13_08965 or dva:DAD186_20010 or bfa:Bfae_03590 | -
O-Acetyl-L-Homoserine:Hydrogen Sulfide S-(3-Amino-3-Carboxypropyl)Transferase | H2S + O-Acetyl-L-homoserine -> Acetate + Homocysteine | cytosol | 2.5.1.49, 4.2.99.10 | bfa:Bfae_25300 | -
5-Methyltetrahydropteroyltriglutamate---Homocysteine S-Methyltransferase | Homocysteine + 5-Methyltetrahydropteroyltri-L-glutamate -> L-Methionine + Tetrahydropteroyltri-L-glutamate | cytosol | 2.1.1.14 | gry:D7I44_01340 or brx:BH708_00615 | -
Methionine Adenosyltransferase | H2O + ATP + L-Methionine -> Phosphate + PPi + S-Adenosyl-L-methionine + H+ | cytosol | 2.5.1.6 | djj:COP05_05140 | -
DNA (cytosine-5-)-methyltransferase | S-Adenosyl-L-methionine + DNA cytosine <-> S-Adenosyl-homocysteine + DNA 5-methylcytosine + H+ | cytosol | 2.1.1.37 | elt:FGE20_11970 or tes:BW730_01745 or sgq:SGLAD_v1c04160 or paus:NCTC13651_01588 or ank:AnaeK_3948 | -
ADENOSYLHOMOCYSTEINASE-RXN | H2O + S-Adenosyl-homocysteine <-> Homocysteine + Adenosine | cytosol | 3.3.1.1 | stl:stu0293 | -
S-Adenosyl-L-homocysteine homocysteinylribohydrolase | H2O + S-Adenosyl-homocysteine <-> S-Ribosylhomocysteine + Adenine | cytosol | 3.2.2.9 | bgg:CFK41_13640 | -
5'-methylthioadenosine nucleosidase | 5-Methylthioadenosine + H2O <-> 5-Methylthio-D-ribose + Adenine | cytosol | 3.2.2.16, 3.2.2.9 | bgg:CFK41_13640 | -
S-(5-deoxy-D-ribos-5-yl)-L-homocysteine homocysteine-lyase[(4S)-4,5-dihydroxypentan-2,3-dione-forming] | S-Ribosylhomocysteine -> N-(3-Oxododecanoyl)homoserine lactone + Homocysteine | cytosol | 4.4.1.21 | dva:DAD186_08920 | -
CGT | L-Glutamate + Mercaptopyruvate <-> 2-Oxoglutarate + L-Cysteine | cytosol | 2.6.1.1, 2.6.1.3 | brr:C1N80_06950 | -
L-Cysteate:2-oxoglutarate aminotransferase | L-Cysteate + 2-Oxoglutarate <-> 3-Sulfopyruvate + L-Glutamate | cytosol | 2.6.1.1 | brr:C1N80_06950 | -
3-Sulfino-L-Alanine:2-Oxoglutarate Aminotransferase | 3-Sulfinoalanine + 2-Oxoglutarate <-> 3-Sulfinopyruvate + L-Glutamate | cytosol | 2.6.1.1 | brr:C1N80_06950 | -
5-(Methylthio)-2,3-Dioxopentyl-Phosphate Phosphohydrolase (Isomerizing) | 2,3-diketo5-methylthio-1-phosphopentane + H2O -> 1,2-dihydroxy-3-keto-5-methylthiopentene + Phosphate | cytosol | 3.1.3.77 | aym:YM304_28020 | -
1,2-Dihydroxy-5-(Methylthio)Pent-1-En-3-One:Oxygen Oxidoreductase | O2 + 1,2-dihydroxy-3-keto-5-methylthiopentene -> 4-methylthio 2-oxobutyrate + Formate + 2 H+ | cytosol | 1.13.11.54 | sgd:ELQ87_31405 | -
Beta-cystathionase | (2R)-2-azaniumyl-4-{[(2R)-2-azaniumyl-2-carboxylatoethyl]sulfanyl}butanoate + H2O -> NH3 + Pyruvate + Homocysteine | cytosol | 4.4.1.8 | fia:NA23_01565 or kse:Ksed_14610 | -
L-Serine hydro-lyase (deaminating) | L-Serine <-> Dehydroalanine + H2O | cytosol | 4.3.1.17 | dva:DAD186_08480 | -
Homoserine O-Succinyltransferase | Succinyl-CoA + L-Homoserine -> O-Succinyl-L-homoserine + CoA | cytosol | 2.3.1.46 | bgg:CFK41_09775 | -
Acetyl-CoA:L-homoserine O-acetyltransferase | Acetyl-CoA + L-Homoserine -> CoA + O-Acetyl-L-homoserine | cytosol | 2.3.1.31 | bgg:CFK41_09775 | -
Putrescine Aminopropyltransferase | S-Adenosylmethioninamine + Putrescine <-> Spermidine + H+ + 5-Methylthioadenosine | cytosol | 2.5.1.16 | har:HEAR2543 | -
S-Adenosylmethioninamine:Spermidine 3-Aminopropyltransferase | Spermine + H+ + 5-Methylthioadenosine <-> Spermidine + S-Adenosylmethioninamine | cytosol | 2.5.1.16, 2.5.1.22 | har:HEAR2543 | -

Subsystem: Cysteine and methionine metabolism